Lipoic acid metabolism - Cedecea lapagei
KEGG pathway clap00785
Organism: Cedecea lapagei (Prokaryotes > Bacteria > Enterobacteria > Cedecea)
Genes are placed on KEGG's reference pathway by orthology. The organism may not use every step.
Class: Metabolism > Metabolism of cofactors and vitamins

## Pyruvate oxidation, pyruvate => acetyl-CoA (module M00307, complete in this genome)
1) Pyruvate + Thiamin diphosphate => 2-(alpha-Hydroxyethyl)thiamine diphosphate. Pyruvate + Thiamin diphosphate <=> 2-(alpha-Hydroxyethyl)thiamine diphosphate + CO2 (R00014, EC 1.2.4.1). Catalysed by pyruvate dehydrogenase E1 component: aceE (NCTC11466_03807).
2) 2-(alpha-Hydroxyethyl)thiamine diphosphate + Enzyme N6-(lipoyl)lysine <=> [Dihydrolipoyllysine-residue acetyltransferase] S-acetyldihydrolipoyllysine + Thiamin diphosphate (R03270, EC 1.2.4.1). Catalysed by pyruvate dehydrogenase E1 component: aceE.
3) [Dihydrolipoyllysine-residue acetyltransferase] S-acetyldihydrolipoyllysine => Acetyl-CoA + Enzyme N6-(dihydrolipoyl)lysine. Acetyl-CoA + Enzyme N6-(dihydrolipoyl)lysine <=> CoA + [Dihydrolipoyllysine-residue acetyltransferase] S-acetyldihydrolipoyllysine (R02569, EC 2.3.1.12). Catalysed by pyruvate dehydrogenase E2 component (dihydrolipoyllysine-residue acetyltransferase): aceF (NCTC11466_03806).
* Alternative to steps 1-3: Pyruvate => Acetyl-CoA. Pyruvate + CoA + NAD+ <=> Acetyl-CoA + CO2 + NADH + H+ (R00209, EC 1.2.1.104). Catalysed by pyruvate dehydrogenase E1 component: aceE; dihydrolipoyl dehydrogenase: lpdA (NCTC11466_03805); pyruvate dehydrogenase E2 component (dihydrolipoyllysine-residue acetyltransferase): aceF. Alternatively: 2 Reduced ferredoxin + Acetyl-CoA + CO2 + 2 H+ <=> 2 Oxidized ferredoxin + Pyruvate + CoA (R01196, EC 1.2.7.1). Catalysed by pyruvate-ferredoxin/flavodoxin oxidoreductase: porA (NCTC11466_02149). Alternatively: Pyruvate + CoA + Oxidized flavodoxin <=> Acetyl-CoA + CO2 + Reduced flavodoxin (R10866, EC 1.2.8.1). Catalysed by pyruvate-ferredoxin/flavodoxin oxidoreductase: porA.
4) Enzyme N6-(dihydrolipoyl)lysine <=> Enzyme N6-(lipoyl)lysine. Enzyme N6-(dihydrolipoyl)lysine + NAD+ <=> Enzyme N6-(lipoyl)lysine + NADH + H+ (R07618, EC 1.8.1.4). Catalysed by dihydrolipoyl dehydrogenase: lpdA.

## Lipoic acid biosynthesis, plants and bacteria, octanoyl-ACP => dihydrolipoyl-E2/H (module M00881, complete in this genome)
1) Octanoyl-[acp] => [Lipoyl-carrier protein E2]-N6-octanoyl-L-lysine. Octanoyl-[acp] + Lipoyl-carrier protein E2 <=> [Lipoyl-carrier protein E2]-N6-octanoyl-L-lysine + Acyl-carrier protein (R12427, EC 2.3.1.181). Catalysed by lipoyl(octanoyl) transferase: lipB (NCTC11466_03313).
2) [Lipoyl-carrier protein E2]-N6-octanoyl-L-lysine => Enzyme N6-(dihydrolipoyl)lysine. [Lipoyl-carrier protein E2]-N6-octanoyl-L-lysine + [Fe-S] cluster scaffold protein carrying a [4Fe-4S]2+ cluster + 2 S-Adenosyl-L-methionine + 2 Reduced [2Fe-2S] ferredoxin + 8 H+ <=> Enzyme N6-(dihydrolipoyl)lysine + [Fe-S] cluster scaffold protein + 2 Hydrogen sulfide + 4 Fe2+ + 2 L-Methionine + 2 5'-Deoxyadenosine + 2 Oxidized [2Fe-2S] ferredoxin (R12423, EC 2.8.1.8). Catalysed by lipoyl synthase: lipA (NCTC11466_03315).
3) From the substrate of step 1: Octanoyl-[acp] => [Glycine cleavage system H]-N6-octanoyl-L-lysine. Octanoyl-[acp] + Glycine cleavage system H <=> [Glycine cleavage system H]-N6-octanoyl-L-lysine + Acyl-carrier protein (R12428, EC 2.3.1.181). Catalysed by lipoyl(octanoyl) transferase: lipB.
4) [Glycine cleavage system H]-N6-octanoyl-L-lysine => Dihydrolipoylprotein. [Glycine cleavage system H]-N6-octanoyl-L-lysine + [Fe-S] cluster scaffold protein carrying a [4Fe-4S]2+ cluster + 2 S-Adenosyl-L-methionine + 2 Reduced [2Fe-2S] ferredoxin + 8 H+ <=> Dihydrolipoylprotein + [Fe-S] cluster scaffold protein + 2 Hydrogen sulfide + 4 Fe2+ + 2 L-Methionine + 2 5'-Deoxyadenosine + 2 Oxidized [2Fe-2S] ferredoxin (R12424, EC 2.8.1.8). Catalysed by lipoyl synthase: lipA.

## Glycine cleavage system (module M00621, complete in this genome)
1) Glycine + Lipoylprotein <=> [Protein]-S8-aminomethyldihydrolipoyllysine + CO2 (R03425, EC 1.4.4.2). Catalysed by glycine cleavage system P protein (glycine dehydrogenase): gcvP (NCTC11466_00620).
2) [Protein]-S8-aminomethyldihydrolipoyllysine + Tetrahydrofolate <=> Dihydrolipoylprotein + 5,10-Methylenetetrahydrofolate + Ammonia (R04125, EC 2.1.2.10). Catalysed by glycine cleavage system T protein (aminomethyltransferase): gcvT (NCTC11466_00618).
3) Dihydrolipoylprotein <=> Lipoylprotein. Dihydrolipoylprotein + NAD+ <=> Lipoylprotein + NADH + H+ (R03815, EC 1.8.1.4). Catalysed by dihydrolipoyl dehydrogenase: lpdA.
4) From the substrate of step 2: Glycine + Tetrahydrofolate => Ammonia + 5,10-Methylenetetrahydrofolate. Glycine + Tetrahydrofolate + NAD+ <=> 5,10-Methylenetetrahydrofolate + Ammonia + CO2 + NADH + H+ (R01221, EC 1.4.1.27). Catalysed by glycine cleavage system P protein (glycine dehydrogenase): gcvP; dihydrolipoyl dehydrogenase: lpdA; glycine cleavage system T protein (aminomethyltransferase): gcvT; glycine cleavage system H protein: gcvH (NCTC11466_00619).

## Further reactions
* 2-Oxoglutarate + Thiamin diphosphate => 3-Carboxy-1-hydroxypropyl-ThPP. 2-Oxoglutarate + Thiamin diphosphate <=> 3-Carboxy-1-hydroxypropyl-ThPP + CO2 (R00621, EC 1.2.4.2). Catalysed by 2-oxoglutarate dehydrogenase E1 component: sucA (NCTC11466_03249).
* 3-Carboxy-1-hydroxypropyl-ThPP + Enzyme N6-(lipoyl)lysine <=> [Dihydrolipoyllysine-residue succinyltransferase] S-succinyldihydrolipoyllysine + Thiamin diphosphate (R03316, EC 1.2.4.2). Catalysed by 2-oxoglutarate dehydrogenase E1 component: sucA.
* [Dihydrolipoyllysine-residue succinyltransferase] S-glutaryldihydrolipoyllysine => Enzyme N6-(dihydrolipoyl)lysine + Glutaryl-CoA. Glutaryl-CoA + Enzyme N6-(dihydrolipoyl)lysine <=> CoA + [Dihydrolipoyllysine-residue succinyltransferase] S-glutaryldihydrolipoyllysine (R02571, EC 2.3.1.61). Catalysed by 2-oxoglutarate dehydrogenase E2 component (dihydrolipoamide succinyltransferase): sucB (NCTC11466_03248).
* [Dihydrolipoyllysine-residue succinyltransferase] S-succinyldihydrolipoyllysine => Succinyl-CoA + Enzyme N6-(dihydrolipoyl)lysine. Succinyl-CoA + Enzyme N6-(dihydrolipoyl)lysine <=> CoA + [Dihydrolipoyllysine-residue succinyltransferase] S-succinyldihydrolipoyllysine (R02570, EC 2.3.1.61). Catalysed by 2-oxoglutarate dehydrogenase E2 component (dihydrolipoamide succinyltransferase): sucB.
* (R)-Lipoate => Lipoyl-AMP. ATP + (R)-Lipoate <=> Diphosphate + Lipoyl-AMP (R07770, EC 6.3.1.20). Catalysed by lipoate---protein ligase: lplA (NCTC11466_03927).
* Octanoic acid => [Lipoyl-carrier protein E2]-N6-octanoyl-L-lysine. ATP + Octanoic acid + Lipoyl-carrier protein E2 <=> [Lipoyl-carrier protein E2]-N6-octanoyl-L-lysine + AMP + Diphosphate (R12429, EC 6.3.1.20). Catalysed by lipoate---protein ligase: lplA.
* (R)-Lipoate => Lipoylprotein. ATP + (R)-Lipoate + Glycine cleavage system H <=> Lipoylprotein + AMP + Diphosphate (R12433, EC 6.3.1.20). Catalysed by lipoate---protein ligase: lplA.
* Dihydrolipoate => Dihydrolipoyl-AMP. ATP + Dihydrolipoate <=> Dihydrolipoyl-AMP + Diphosphate (R12434). Catalysed by lipoate---protein ligase: lplA.
* (R)-Lipoate => Enzyme N6-(lipoyl)lysine. ATP + (R)-Lipoate + Lipoyl-carrier protein E2 <=> Enzyme N6-(lipoyl)lysine + AMP + Diphosphate (R12449, EC 6.3.1.20). Catalysed by lipoate---protein ligase: lplA.

## Modules complete in this genome
* Glycine cleavage system (M00621)
* Pyruvate oxidation, pyruvate => acetyl-CoA (M00307)
* Lipoic acid biosynthesis, plants and bacteria, octanoyl-ACP => dihydrolipoyl-E2/H (M00881)
